# Alanine, aspartate and glutamate metabolism - Mesorhizobium erdmanii
KEGG pathway merd00250
Organism: Mesorhizobium erdmanii (Prokaryotes > Bacteria > Alphaproteobacteria > Mesorhizobium)
The steps and any description are KEGG's general ones. This genome's genes are matched to them by orthology.
Class: Metabolism > Amino acid metabolism

GABA (gamma-Aminobutyrate) shunt (module M00027, partly present):
1) L-Glutamate => 4-Aminobutanoate. Reaction R00261. No gene is listed for this step.
2) 4-Aminobutanoate <=> Succinate semialdehyde. 4-Aminobutanoate + 2-Oxoglutarate <=> Succinate semialdehyde + L-Glutamate (R01648, EC 2.6.1.19). Catalysed by 4-aminobutyrate aminotransferase: EB233_00220.
3) Succinate semialdehyde => Succinate. Succinate semialdehyde + NAD+ + H2O <=> Succinate + NADH + H+ (R00713, EC 1.2.1.16). Catalysed by succinate-semialdehyde dehydrogenase / glutarate-semialdehyde dehydrogenase: EB233_26730, EB233_27430, EB233_29935, EB233_30045, EB233_13045, EB233_17605. Alternatively: Succinate semialdehyde + NADP+ + H2O <=> Succinate + NADPH + H+ (R00714, EC 1.2.1.16, 1.2.1.79). Catalysed by succinate-semialdehyde dehydrogenase / glutarate-semialdehyde dehydrogenase: EB233_26730, EB233_27430, EB233_29935, EB233_30045, EB233_13045, EB233_17605.

Further reactions:
  L-Glutamate <=> Ammonia + 2-Oxoglutarate. L-Glutamate + NAD+ + H2O <=> 2-Oxoglutarate + Ammonia + NADH + H+ (R00243, EC 1.4.1.2). Catalysed by glutamate dehydrogenase: EB233_05905.
  L-Glutamate <=> Ammonia + 2-Oxoglutarate. L-Glutamate + NADP+ + H2O <=> 2-Oxoglutarate + Ammonia + NADPH + H+ (R00248, EC 1.4.1.13). Catalysed by glutamate synthase (NADPH) large chain: EB233_10160; glutamate synthase (NADPH) small chain: EB233_10165.
  L-Glutamine + 2-Oxoglutarate => L-Glutamate. 2 L-Glutamate + NADP+ <=> L-Glutamine + 2-Oxoglutarate + NADPH + H+ (R00114, EC 1.4.1.13). Catalysed by glutamate synthase (NADPH) large chain: EB233_10160; glutamate synthase (NADPH) small chain: EB233_10165.
  L-Glutamate => L-Glutamine. ATP + L-Glutamate + Ammonia <=> ADP + Orthophosphate + L-Glutamine (R00253, EC 6.3.1.2). Catalysed by glutamine synthetase: glnA (EB233_20265), EB233_20270, EB233_25965, EB233_28650, EB233_01800, EB233_05620, EB233_09920.
  L-Glutamine => Ammonia + L-Glutamate. L-Glutamine + H2O <=> L-Glutamate + Ammonia (R00256, EC 3.5.1.2, 6.3.5.5). Catalysed by glutaminase: EB233_20785; carbamoyl-phosphate synthase large subunit: EB233_12260; carbamoyl-phosphate synthase small subunit: EB233_12350; phosphoribosylformylglycinamidine synthase subunit PurQ / glutaminase: purQ (EB233_21370).
  L-Glutamine => Carbamoyl phosphate. 2 ATP + L-Glutamine + HCO3- + H2O <=> 2 ADP + Orthophosphate + L-Glutamate + Carbamoyl phosphate (R00575, EC 6.3.5.5). Catalysed by carbamoyl-phosphate synthase large subunit: EB233_12260; carbamoyl-phosphate synthase small subunit: EB233_12350.
  L-Glutamine => D-Glucosamine 6-phosphate. L-Glutamine + D-Fructose 6-phosphate <=> L-Glutamate + D-Glucosamine 6-phosphate (R00768, EC 2.6.1.16). Catalysed by glutamine---fructose-6-phosphate transaminase (isomerizing): glmS (EB233_29250), EB233_03610, glmS (EB233_18615).
  L-Glutamine => 5-Phosphoribosylamine. 5-Phosphoribosylamine + Diphosphate + L-Glutamate <=> L-Glutamine + 5-Phospho-alpha-D-ribose 1-diphosphate + H2O (R01072, EC 2.4.2.14). Catalysed by amidophosphoribosyltransferase: EB233_23800.
  (S)-1-Pyrroline-5-carboxylate <=> L-Glutamate. (S)-1-Pyrroline-5-carboxylate + NAD+ + 2 H2O <=> L-Glutamate + NADH + H+ (R00707, EC 1.2.1.88). Catalysed by RHH-type transcriptional regulator, proline utilization regulon repressor / proline dehydrogenase / delta 1-pyrroline-5-carboxylate dehydrogenase: putA (EB233_17635).
  (S)-1-Pyrroline-5-carboxylate <=> L-Glutamate. (S)-1-Pyrroline-5-carboxylate + NADP+ + 2 H2O <=> L-Glutamate + NADPH + H+ (R00708, EC 1.2.1.88). Catalysed by RHH-type transcriptional regulator, proline utilization regulon repressor / proline dehydrogenase / delta 1-pyrroline-5-carboxylate dehydrogenase: putA.
  Pyruvate => L-Alanine. L-Alanine + NAD+ + H2O <=> Pyruvate + Ammonia + NADH + H+ (R00396, EC 1.4.1.1). Catalysed by alanine dehydrogenase: ald (EB233_20195).
  L-Alanine => Pyruvate. L-Alanine + Glyoxylate <=> Pyruvate + Glycine (R00369, EC 2.6.1.44). Catalysed by alanine-glyoxylate transaminase / serine-glyoxylate transaminase / serine-pyruvate transaminase: EB233_16975.
  L-Aspartate <=> Oxaloacetate. L-Aspartate + 2-Oxoglutarate <=> Oxaloacetate + L-Glutamate (R00355, EC 2.6.1.1). Catalysed by aspartate aminotransferase: EB233_30945, EB233_10325, EB233_12160; aspartate aminotransferase: EB233_20020.
  L-Aspartate => Oxaloacetate. L-Aspartate + H2O + Oxygen <=> Oxaloacetate + Ammonia + Hydrogen peroxide (R00357, EC 1.4.3.16). Catalysed by L-aspartate oxidase: EB233_31150.
  L-Aspartate <=> L-Asparagine. ATP + L-Aspartate + L-Glutamine + H2O <=> AMP + Diphosphate + L-Asparagine + L-Glutamate (R00578, EC 6.3.5.4). Catalysed by asparagine synthase (glutamine-hydrolysing): asnB (EB233_30925), EB233_01360, asnB (EB233_10535).
  L-Aspartate => N6-(1,2-Dicarboxyethyl)-AMP. GTP + IMP + L-Aspartate <=> GDP + Orthophosphate + N6-(1,2-Dicarboxyethyl)-AMP (R01135, EC 6.3.4.4). Catalysed by adenylosuccinate synthase: EB233_06635.
  N6-(1,2-Dicarboxyethyl)-AMP => Fumarate. N6-(1,2-Dicarboxyethyl)-AMP <=> Fumarate + AMP (R01083, EC 4.3.2.2). Catalysed by adenylosuccinate lyase: EB233_21335.
  L-Aspartate => N-Carbamoyl-L-aspartate. Carbamoyl phosphate + L-Aspartate <=> Orthophosphate + N-Carbamoyl-L-aspartate (R01397, EC 2.1.3.2). Catalysed by aspartate carbamoyltransferase catalytic subunit: EB233_19180.
  L-Aspartate => N-(L-Arginino)succinate. ATP + L-Citrulline + L-Aspartate <=> AMP + Diphosphate + N-(L-Arginino)succinate (R01954, EC 6.3.4.5). Catalysed by argininosuccinate synthase: EB233_04890.
  N-(L-Arginino)succinate => Fumarate. N-(L-Arginino)succinate <=> Fumarate + L-Arginine (R01086, EC 4.3.2.1). Catalysed by argininosuccinate lyase: argH (EB233_08025).
